A KEGG organism pathway
Organism: Corynebacterium marinum (Prokaryotes > Bacteria > Actinomycetota > Corynebacterium)
The steps and any description are KEGG's general ones. This genome's genes are matched to them by orthology.

## Genes
- secY (B840_01990): Protein translocase subunit SecY [K03076]
- B840_01735: hypothetical protein [K03073]
- B840_06590: hypothetical protein [K03075]
- secD (B840_06950): protein-export membrane protein SecD [K03072]
- secF (B840_06945): Protein translocase subunit SecF [K03074]
- B840_06955: hypothetical protein [K03210]
- B840_11870: hypothetical protein [K03217]
- B840_12470: inner membrane protein translocase component YidC [K03217]
- secA1 (B840_02750): Protein translocase subunit SecA 1 [K03070; EC 7.4.2.8]
- secA2 (B840_06045): Protein translocase subunit SecA 2 [K03070; EC 7.4.2.8]
- ffh (B840_07945): Signal recognition particle protein [K03106; EC 3.6.5.4]
- ftsY (B840_07965): cell division protein FtsY [K03110]
- B840_10920: putative arsenical pump-driving ATPase [K01551; EC 7.3.2.7, 7.3.-.-]
- B840_06255: hypothetical protein [K03116]
- B840_04590: hypothetical protein [K03117]
- tatC (B840_06250): Sec-independent protein translocase protein TatC [K03118]
- lepB (B840_07845): Signal peptidase I [K03100; EC 3.4.21.89]
- lspA (B840_08260): lipoprotein signal peptidase [K03101; EC 3.4.23.36]

The pathway described above: Protein export - Corynebacterium marinum
KEGG pathway cmq03060
Class: Genetic Information Processing > Folding, sorting and degradation

The protein export is the active transport of proteins from the cytoplasm to the exterior of the cell, or to the periplasmic compartment in Gram-negative bacteria. The sec dependent pathway is the general protein export system that transports newly synthesized proteins into or across the cell membrane. The translocation channel is formed from a conserved trimeric membrane protein complex, called the Sec61/SecY complex. The twin-arginine translocation (Tat) pathway is another protein transport system that transports folded proteins in bacteria, archaea, and chloroplasts. Many Tat systems comprise three functionally different membrane proteins, TatA, TatB, and TatC, but TatA and TatE seem to have overlapping functions, with TatA having by far the more important role.
